Biotin metabolism - Niabella insulamsoli
KEGG pathway nij00780
Organism: Niabella insulamsoli (Prokaryotes > Bacteria > Bacteroidota > Niabella)
Projected from a reference pathway through KEGG orthologs, so not all of it need apply to this organism.
Only part of this genome's gene assignments is listed here.
Class: Metabolism > Metabolism of cofactors and vitamins

[Reactions]
  Malonyl-[acp] methyl ester => 3-Ketoglutaryl-[acp] methyl ester. Malonyl-[acp] methyl ester + Malonyl-[acyl-carrier protein] <=> 3-Ketoglutaryl-[acp] methyl ester + CO2 + Acyl-carrier protein (R10115, EC 2.3.1.179, 2.3.1.41). Catalysed by 3-oxoacyl-[acyl-carrier-protein] synthase I: ABDK00_017435, ABDK00_018030; 3-oxoacyl-[acyl-carrier-protein] synthase II: fabF (ABDK00_002535).
  Glutaryl-[acp] methyl ester => 3-Ketopimeloyl-[acp] methyl ester. Glutaryl-[acp] methyl ester + Malonyl-[acyl-carrier protein] <=> 3-Ketopimeloyl-[acp] methyl ester + CO2 + Acyl-carrier protein (R10119, EC 2.3.1.179, 2.3.1.41). Catalysed by 3-oxoacyl-[acyl-carrier-protein] synthase I: ABDK00_017435, ABDK00_018030; 3-oxoacyl-[acyl-carrier-protein] synthase II: fabF.
